Purine metabolism - Scardovia inopinata
KEGG pathway sij00230
Organism: Scardovia inopinata (Prokaryotes > Bacteria > Actinomycetota > Scardovia)
Derived from the reference map by orthology, which does not show that the pathway is active here.
Class: Metabolism > Nucleotide metabolism

[De novo purine biosynthesis, PRPP + glutamine => IMP (module M00048, complete in this genome)]
Step 1: 5-Phospho-alpha-D-ribose 1-diphosphate + L-Glutamine => 5-Phosphoribosylamine. 5-Phosphoribosylamine + Diphosphate + L-Glutamate <=> L-Glutamine + 5-Phospho-alpha-D-ribose 1-diphosphate + H2O (R01072, EC 2.4.2.14). Catalysed by amidophosphoribosyltransferase: SCIP_0907.
Step 2: 5-Phosphoribosylamine => 5'-Phosphoribosylglycinamide. ATP + 5-Phosphoribosylamine + Glycine <=> ADP + Orthophosphate + 5'-Phosphoribosylglycinamide (R04144, EC 6.3.4.13). Catalysed by phosphoribosylamine---glycine ligase: SCIP_0909.
Step 3: 5'-Phosphoribosylglycinamide => 5'-Phosphoribosyl-N-formylglycinamide. Formate + ATP + 5'-Phosphoribosylglycinamide <=> ADP + Orthophosphate + 5'-Phosphoribosyl-N-formylglycinamide (R06974, EC 6.3.1.21). Catalysed by phosphoribosylglycinamide formyltransferase 2: SCIP_0904.
Step 4: 5'-Phosphoribosyl-N-formylglycinamide => 2-(Formamido)-N1-(5'-phosphoribosyl)acetamidine. ATP + 5'-Phosphoribosyl-N-formylglycinamide + L-Glutamine + H2O <=> ADP + Orthophosphate + 2-(Formamido)-N1-(5'-phosphoribosyl)acetamidine + L-Glutamate (R04463, EC 6.3.5.3). Catalysed by phosphoribosylformylglycinamidine synthase: SCIP_0906.
Step 5: 2-(Formamido)-N1-(5'-phosphoribosyl)acetamidine => Aminoimidazole ribotide. ATP + 2-(Formamido)-N1-(5'-phosphoribosyl)acetamidine <=> ADP + Orthophosphate + Aminoimidazole ribotide (R04208, EC 6.3.3.1). Catalysed by phosphoribosylformylglycinamidine cyclo-ligase: SCIP_0908.
Step 6: Aminoimidazole ribotide => 5-Carboxyamino-1-(5-phospho-D-ribosyl)imidazole. ATP + Aminoimidazole ribotide + HCO3- <=> ADP + Orthophosphate + 5-Carboxyamino-1-(5-phospho-D-ribosyl)imidazole (R07404, EC 6.3.4.18). Catalysed by 5-(carboxyamino)imidazole ribonucleotide synthase: SCIP_0914.
Step 7: 5-Carboxyamino-1-(5-phospho-D-ribosyl)imidazole <=> 1-(5-Phospho-D-ribosyl)-5-amino-4-imidazolecarboxylate (R07405, EC 5.4.99.18). Catalysed by 5-(carboxyamino)imidazole ribonucleotide mutase: SCIP_0915.
Step 8: 1-(5-Phospho-D-ribosyl)-5-amino-4-imidazolecarboxylate <=> 1-(5'-Phosphoribosyl)-5-amino-4-(N-succinocarboxamide)-imidazole. ATP + 1-(5-Phospho-D-ribosyl)-5-amino-4-imidazolecarboxylate + L-Aspartate <=> ADP + Orthophosphate + 1-(5'-Phosphoribosyl)-5-amino-4-(N-succinocarboxamide)-imidazole (R04591, EC 6.3.2.6). Catalysed by phosphoribosylaminoimidazole-succinocarboxamide synthase: SCIP_0905.
Step 9: 1-(5'-Phosphoribosyl)-5-amino-4-(N-succinocarboxamide)-imidazole <=> 1-(5'-Phosphoribosyl)-5-amino-4-imidazolecarboxamide. 1-(5'-Phosphoribosyl)-5-amino-4-(N-succinocarboxamide)-imidazole <=> Fumarate + 1-(5'-Phosphoribosyl)-5-amino-4-imidazolecarboxamide (R04559, EC 4.3.2.2). Catalysed by adenylosuccinate lyase: SCIP_1012.
Step 10: 1-(5'-Phosphoribosyl)-5-amino-4-imidazolecarboxamide => 1-(5'-Phosphoribosyl)-5-formamido-4-imidazolecarboxamide. 10-Formyltetrahydrofolate + 1-(5'-Phosphoribosyl)-5-amino-4-imidazolecarboxamide <=> Tetrahydrofolate + 1-(5'-Phosphoribosyl)-5-formamido-4-imidazolecarboxamide (R04560, EC 2.1.2.3). Catalysed by phosphoribosylaminoimidazolecarboxamide formyltransferase / IMP cyclohydrolase: SCIP_0680.
Step 11: 1-(5'-Phosphoribosyl)-5-formamido-4-imidazolecarboxamide <=> IMP. IMP + H2O <=> 1-(5'-Phosphoribosyl)-5-formamido-4-imidazolecarboxamide (R01127, EC 3.5.4.10). Catalysed by phosphoribosylaminoimidazolecarboxamide formyltransferase / IMP cyclohydrolase: SCIP_0680.

[Guanine ribonucleotide biosynthesis, IMP => GDP,GTP (module M00050, partly present)]
Step 1: IMP => Xanthosine 5'-phosphate. IMP + NAD+ + H2O <=> Xanthosine 5'-phosphate + NADH + H+ (R01130, EC 1.1.1.205). Catalysed by IMP dehydrogenase: SCIP_0454, SCIP_0721.
Step 2: Xanthosine 5'-phosphate => GMP. ATP + Xanthosine 5'-phosphate + Ammonia <=> AMP + Diphosphate + GMP (R01230, EC 6.3.5.2). Catalysed by GMP synthase (glutamine-hydrolysing): SCIP_0558. Alternatively: ATP + Xanthosine 5'-phosphate + L-Glutamine + H2O <=> AMP + Diphosphate + GMP + L-Glutamate (R01231, EC 6.3.5.2). Catalysed by GMP synthase (glutamine-hydrolysing): SCIP_0558.
Step 3: GMP <=> GDP. ATP + GMP <=> ADP + GDP (R00332, EC 2.7.4.8). Catalysed by guanylate kinase: SCIP_0290.
Step 4: GDP <=> GTP. Reaction R00330. No gene is listed for this step.

[Adenine ribonucleotide biosynthesis, IMP => ADP,ATP (module M00049, partly present)]
Step 1: IMP => N6-(1,2-Dicarboxyethyl)-AMP. GTP + IMP + L-Aspartate <=> GDP + Orthophosphate + N6-(1,2-Dicarboxyethyl)-AMP (R01135, EC 6.3.4.4). Catalysed by adenylosuccinate synthase: SCIP_1359.
Step 2: N6-(1,2-Dicarboxyethyl)-AMP => AMP. N6-(1,2-Dicarboxyethyl)-AMP <=> Fumarate + AMP (R01083, EC 4.3.2.2). Catalysed by adenylosuccinate lyase: SCIP_1012.
Step 3: AMP <=> ADP. ATP + AMP <=> 2 ADP (R00127, EC 2.7.4.3). Catalysed by adenylate kinase: SCIP_0212.
Step 4: ADP <=> ATP. Reaction R00331. No gene is listed for this step.

[Further reactions]
Adenosine => Inosine. Adenosine + H2O <=> Inosine + Ammonia (R01560, EC 3.5.4.4). Catalysed by purine-nucleoside/S-methyl-5'-thioadenosine phosphorylase / adenosine deaminase: SCIP_0237.
Inosine <=> Hypoxanthine. Inosine + Orthophosphate <=> Hypoxanthine + alpha-D-Ribose 1-phosphate (R01863, EC 2.4.2.1). Catalysed by purine-nucleoside/S-methyl-5'-thioadenosine phosphorylase / adenosine deaminase: SCIP_0237.
Guanosine <=> Guanine. Guanosine + Orthophosphate <=> Guanine + alpha-D-Ribose 1-phosphate (R02147, EC 2.4.2.1). Catalysed by purine-nucleoside/S-methyl-5'-thioadenosine phosphorylase / adenosine deaminase: SCIP_0237.
D-Ribose 5-phosphate => 5-Phospho-alpha-D-ribose 1-diphosphate. ATP + D-Ribose 5-phosphate <=> AMP + 5-Phospho-alpha-D-ribose 1-diphosphate (R01049, EC 2.7.6.1). Catalysed by ribose-phosphate pyrophosphokinase: SCIP_0950.
1-(5'-Phosphoribosyl)-5-amino-4-imidazolecarboxamide <=> 5-Amino-4-imidazolecarboxyamide. 1-(5'-Phosphoribosyl)-5-amino-4-imidazolecarboxamide + Diphosphate <=> 5-Amino-4-imidazolecarboxyamide + 5-Phospho-alpha-D-ribose 1-diphosphate (R04378, EC 2.4.2.7). Catalysed by adenine phosphoribosyltransferase: SCIP_0678.
Hypoxanthine => IMP. IMP + Diphosphate <=> Hypoxanthine + 5-Phospho-alpha-D-ribose 1-diphosphate (R01132, EC 2.4.2.8). Catalysed by hypoxanthine phosphoribosyltransferase: SCIP_0419.
dAMP <=> dADP. ATP + dAMP <=> ADP + dADP (R01547, EC 2.7.4.3). Catalysed by adenylate kinase: SCIP_0212.
AMP <=> Adenine. AMP + Diphosphate <=> Adenine + 5-Phospho-alpha-D-ribose 1-diphosphate (R00190, EC 2.4.2.7). Catalysed by adenine phosphoribosyltransferase: SCIP_0678.
Inosine => Hypoxanthine. Inosine + H2O <=> Hypoxanthine + D-Ribose (R01770, EC 3.2.2.2). Catalysed by inosine/uridine nucleosidase: SCIP_0944.
Adenosine <=> Adenine. Adenosine + Orthophosphate <=> Adenine + alpha-D-Ribose 1-phosphate (R01561, EC 2.4.2.1). Catalysed by purine-nucleoside/S-methyl-5'-thioadenosine phosphorylase / adenosine deaminase: SCIP_0237.
Xanthine => Xanthosine 5'-phosphate. Xanthosine 5'-phosphate + Diphosphate <=> Xanthine + 5-Phospho-alpha-D-ribose 1-diphosphate (R02142, EC 2.4.2.22, 2.4.2.8). Catalysed by hypoxanthine phosphoribosyltransferase: SCIP_0419; xanthine phosphoribosyltransferase: SCIP_0581.
ATP => dATP. ATP + Formate <=> dATP + CO2 + H2O (R11634, EC 1.1.98.6). Catalysed by ribonucleoside-triphosphate reductase (formate): SCIP_0149.
Guanine => GMP. GMP + Diphosphate <=> Guanine + 5-Phospho-alpha-D-ribose 1-diphosphate (R01229, EC 2.4.2.22, 2.4.2.8). Catalysed by hypoxanthine phosphoribosyltransferase: SCIP_0419; xanthine phosphoribosyltransferase: SCIP_0581.
dGTP => dGMP. dGTP + H2O <=> dGMP + Diphosphate (R01855, EC 3.6.1.-). Catalysed by XTP/dITP diphosphohydrolase: SCIP_1125.
dGMP <=> dGDP. ATP + dGMP <=> ADP + dGDP (R02090, EC 2.7.4.8). Catalysed by guanylate kinase: SCIP_0290.
N6-Succino-2-amino-2'-deoxyadenylate => dZMP. N6-Succino-2-amino-2'-deoxyadenylate <=> dZMP + Fumarate (R12851, EC 4.3.2.2). Catalysed by adenylosuccinate lyase: SCIP_1012.
dZMP => dZDP. dZMP + ATP <=> dZDP + ADP (R12852, EC 2.7.4.8). Catalysed by guanylate kinase: SCIP_0290.
dGTP => Deoxyguanosine. dGTP + H2O <=> Deoxyguanosine + Triphosphate (R01856, EC 3.1.5.1). Catalysed by dGTPase: SCIP_0889.
GTP => Guanosine 3'-diphosphate 5'-triphosphate. ATP + GTP <=> AMP + Guanosine 3'-diphosphate 5'-triphosphate (R00429, EC 2.7.6.5). Catalysed by GTP diphosphokinase / guanosine-3',5'-bis(diphosphate) 3'-diphosphatase: SCIP_0751; GTP pyrophosphokinase: SCIP_0781.
Guanosine 3'-diphosphate 5'-triphosphate <=> Guanosine 3',5'-bis(diphosphate). Guanosine 3'-diphosphate 5'-triphosphate + H2O <=> Guanosine 3',5'-bis(diphosphate) + Orthophosphate (R03409, EC 3.6.1.11, 3.6.1.40). Catalysed by exopolyphosphatase / guanosine-5'-triphosphate,3'-diphosphate pyrophosphatase: SCIP_0511.
Guanosine 3',5'-bis(diphosphate) <=> GDP. Guanosine 3',5'-bis(diphosphate) + H2O <=> GDP + Diphosphate (R00336, EC 3.1.7.2). Catalysed by GTP diphosphokinase / guanosine-3',5'-bis(diphosphate) 3'-diphosphatase: SCIP_0751.
GTP => dGTP. GTP + Formate <=> dGTP + CO2 + H2O (R11633, EC 1.1.98.6). Catalysed by ribonucleoside-triphosphate reductase (formate): SCIP_0149.
ITP => IMP. ITP + H2O <=> IMP + Diphosphate (R00720, EC 3.6.1.66). Catalysed by XTP/dITP diphosphohydrolase: SCIP_1125.
ADP-ribose => D-Ribose 5-phosphate. ADP-ribose + H2O <=> AMP + D-Ribose 5-phosphate (R01054, EC 3.6.1.13, 3.6.1.-). Catalysed by ADP-ribose diphosphatase: SCIP_0547, SCIP_1390.
alpha-D-Ribose 1-phosphate <=> D-Ribose 5-phosphate (R01057, EC 5.4.2.2). Catalysed by phosphoglucomutase: SCIP_0358.
XTP => Xanthosine 5'-phosphate. XTP + H2O <=> Xanthosine 5'-phosphate + Diphosphate (R02720, EC 3.6.1.66). Catalysed by XTP/dITP diphosphohydrolase: SCIP_1125.
dITP => 2'-Deoxyinosine 5'-phosphate. dITP + H2O <=> 2'-Deoxyinosine 5'-phosphate + Diphosphate (R03531, EC 3.6.1.66). Catalysed by XTP/dITP diphosphohydrolase: SCIP_1125.

[Other genes on the map]
SCIP_0325: conserved hypothetical protein

[Modules complete in this genome]
De novo purine biosynthesis, PRPP + glutamine => IMP (M00048)
PRPP biosynthesis, ribose-5P => PRPP (M00005)
